# Glutathione metabolism - Solanum lycopersicum (tomato)
KEGG pathway sly00480
Organism: Solanum lycopersicum (tomato) (Eukaryotes > Plants > Eudicots > Nightshade family)
Genes are placed on KEGG's reference pathway by orthology. The organism may not use every step.
Class: Metabolism > Metabolism of other amino acids

## Glutathione biosynthesis, glutamate => glutathione (module M00118, complete in this genome)
1. L-Glutamate => gamma-L-Glutamyl-L-cysteine. ATP + L-Glutamate + L-Cysteine <=> ADP + Orthophosphate + gamma-L-Glutamyl-L-cysteine (R00894, EC 6.3.2.2). Catalysed by glutamate---cysteine ligase: GSH1 (543536).
2. gamma-L-Glutamyl-L-cysteine => Glutathione. ATP + gamma-L-Glutamyl-L-cysteine + Glycine <=> ADP + Orthophosphate + Glutathione (R00497, EC 6.3.2.3). Catalysed by glutathione synthase: GSH2 (543537).

## Further reactions
gamma-L-Glutamyl-L-cysteine => L-Cysteine + 5-Oxoproline. gamma-L-Glutamyl-L-cysteine <=> 5-Oxoproline + L-Cysteine (R02743, EC 4.3.2.9). Catalysed by gamma-glutamylcyclotransferase, plant: 101246397, 101258241, 101259958.
5-Oxoproline => L-Glutamate. ATP + 5-Oxoproline + 2 H2O <=> ADP + Orthophosphate + L-Glutamate (R00251, EC 3.5.2.9). Catalysed by 5-oxoprolinase (ATP-hydrolysing): 101246654.
NADPH + Glutathione disulfide => NADP+ + Glutathione. 2 Glutathione + NADP+ <=> Glutathione disulfide + NADPH + H+ (R00115, EC 1.8.1.7). Catalysed by glutathione reductase (NADPH): GR (100301931), GR1 (100301935).
Glutathione => Glutathione disulfide. Hydrogen peroxide + 2 Glutathione <=> Glutathione disulfide + 2 H2O (R00274, EC 1.11.1.9). Catalysed by glutathione peroxidase: 101248896, GPXle-2 (101267098), 101267388, 101267727, GPXle-1 (544197), 544261.
Glutathione => Cys-Gly + L-Glutamate. Glutathione + H2O <=> Cys-Gly + L-Glutamate (R00494, EC 3.4.19.13). Catalysed by gamma-glutamyltranspeptidase / glutathione hydrolase / leukotriene-C4 hydrolase: 101250409, 101263185.
Cys-Gly => Glycine + L-Cysteine. Cys-Gly + H2O <=> L-Cysteine + Glycine (R00899, EC 3.4.11.1, 3.4.11.2). Catalysed by leucyl aminopeptidase: 101263597, LAPA1 (544017), LAPA2 (544277); aminopeptidase N: 101253814.
Glutathione <=> Glutathione disulfide. Dehydroascorbate + 2 Glutathione <=> Glutathione disulfide + Ascorbate (R01108, EC 1.8.5.1). Catalysed by glutathione dehydrogenase/transferase: 101254215, 101257804, DHAR1 (778229), DHAR2 (778343).
Glutathione + L-Amino acid => (5-L-Glutamyl)-L-amino acid + Cys-Gly. Glutathione + L-Amino acid <=> Cys-Gly + (5-L-Glutamyl)-L-amino acid (R01262, EC 2.3.2.2). Catalysed by gamma-glutamyltranspeptidase / glutathione hydrolase / leukotriene-C4 hydrolase: 101250409, 101263185.
(5-L-Glutamyl)-L-amino acid <=> 5-Oxoproline + L-Amino acid (R03749, EC 4.3.2.9). Catalysed by gamma-glutamylcyclotransferase, plant: 101246397, 101258241, 101259958.
RX + Glutathione => R-S-Glutathione. RX + Glutathione <=> Halide + R-S-Glutathione (R03522, EC 2.5.1.18). Catalysed by glutathione S-transferase: gst (100037735), 100134894, 101244013, 101244300, 101244597, 101244886, 101245181, 101245473, 101248761, 101249821, 101250402, 101253422, 101253468, 101253845, 101255036, 101255298, 101255338, 101256384, 101256467, 101256677, 101256964, 101257702, 101258000, 101258631, 101259327, 101260846, 101261142, 101262552, 101263072, 101264661, 101264963, 101265268, 101265520, 101265571, 101265853, 101265881, 101265897, 101266084, 101266149, 101266195, 101266443, 101266488, 101266750, 101267339, 101267638, 101267956, 101268216, 101268500, 112940020, 138340639, BI-GST/GPX (543628), 543813, ctu1 (543814), 543815, GST-T4 (543816), 543817, 543836; glutathione dehydrogenase/transferase: 101254215, 101257804, DHAR1, DHAR2.
R-S-Glutathione => R-S-Cysteinylglycine + L-Glutamate. R-S-Glutathione + H2O <=> R-S-Cysteinylglycine + L-Glutamate (R03916, EC 2.3.2.2). Catalysed by gamma-glutamyltranspeptidase / glutathione hydrolase / leukotriene-C4 hydrolase: 101250409, 101263185.
R-S-Cysteinylglycine => S-Substituted L-cysteine + Glycine. R-S-Cysteinylglycine + H2O <=> S-Substituted L-cysteine + Glycine (R04951, EC 3.4.11.1, 3.4.11.2). Catalysed by leucyl aminopeptidase: 101263597, LAPA1, LAPA2; aminopeptidase N: 101253814.
Glutathione => Glutathione disulfide. 2 Glutathione + ROOH <=> Glutathione disulfide + H2O + ROH (R12578, EC 1.11.1.27). Catalysed by peroxiredoxin 6: 101260517.
Tryparedoxin => Tryparedoxin disulfide. 2'-Deoxyribonucleoside diphosphate + Tryparedoxin disulfide + H2O <=> Ribonucleoside diphosphate + Tryparedoxin (R08363, EC 1.17.4.1). Catalysed by ribonucleoside-diphosphate reductase subunit M1: 101249065, 101263997; ribonucleoside-diphosphate reductase subunit M2: 101261156, 101268630.
Trypanothione => Trypanothione disulfide. 2'-Deoxyribonucleoside diphosphate + Trypanothione disulfide + H2O <=> Ribonucleoside diphosphate + Trypanothione (R08364, EC 1.17.4.1). Catalysed by ribonucleoside-diphosphate reductase subunit M1: 101249065, 101263997; ribonucleoside-diphosphate reductase subunit M2: 101261156, 101268630.
NADP+ => NADPH. Isocitrate + NADP+ <=> 2-Oxoglutarate + CO2 + NADPH + H+ (R00267, EC 1.1.1.42). Catalysed by isocitrate dehydrogenase: 101248445, 101255848, 101268602.
NADP+ => NADPH. 6-Phospho-D-gluconate + NADP+ <=> D-Ribulose 5-phosphate + CO2 + NADPH + H+ (R01528, EC 1.1.1.44). Catalysed by 6-phosphogluconate dehydrogenase: 101247915, 101256373, 101263001.
NADP+ => NADPH. beta-D-Glucose 6-phosphate + NADP+ <=> D-Glucono-1,5-lactone 6-phosphate + NADPH + H+ (R02736, EC 1.1.1.363, 1.1.1.49). Catalysed by glucose-6-phosphate 1-dehydrogenase: 101249507, 101253589, 101258470, 101258494.
Ascorbate => Dehydroascorbate. Ascorbate + Hydrogen peroxide <=> Dehydroascorbate + 2 H2O (R00644, EC 1.11.1.11). Catalysed by L-ascorbate peroxidase: 101257790, 101258987, APX7 (101262528), 101264261, 101264282, 101264583, APX1 (778223), APX2 (778224), APX6 (778341).
L-Ornithine => Putrescine. L-Ornithine <=> Putrescine + CO2 (R00670, EC 4.1.1.17). Catalysed by ornithine decarboxylase: 101255673, 101265415, ODC (544209).
Putrescine => Spermidine. S-Adenosylmethioninamine + Putrescine <=> 5'-Methylthioadenosine + Spermidine (R01920, EC 2.5.1.16). Catalysed by spermidine synthase: 101247725, 101263807, SPM1 (543894), SPDSY (544177).
Cadaverine => Aminopropylcadaverine. S-Adenosylmethioninamine + Cadaverine <=> 5'-Methylthioadenosine + Aminopropylcadaverine (R08359, EC 2.5.1.16). Catalysed by spermidine synthase: 101247725, 101263807, SPM1, SPDSY.

## Compounds on the reference map, across all species
NADPH; NADP+; Acetyl-CoA; L-Glutamate; Glycine; Glutathione; Ascorbate; L-Ornithine; L-Cysteine; Glutathione disulfide; Putrescine; L-Amino acid; Spermidine; gamma-L-Glutamyl-L-cysteine; Spermine; RX; Cys-Gly; Cadaverine; 5-Oxoproline; Trypanothione; R-S-Glutathione; Trypanothione disulfide; Bis-gamma-glutamylcystine; (5-L-Glutamyl)-L-amino acid; Dehydroascorbate; S-Substituted L-cysteine; S-Substituted N-acetyl-L-cysteine; R-S-Cysteinylglycine; Glutathionylspermidine; Glutathionylspermine; Bis(glutathionyl)spermine; Bis(glutathionyl)spermine disulfide; Aminopropylcadaverine; Glutathionylaminopropylcadaverine; Homotrypanothione; Homotrypanothione disulfide; Tryparedoxin; Tryparedoxin disulfide

## Modules complete in this genome
Glutathione biosynthesis, glutamate => glutathione (M00118)

## Related pathways
Arginine biosynthesis; Alanine, aspartate and glutamate metabolism; Cysteine and methionine metabolism; Taurine and hypotaurine metabolism; Cyanoamino acid metabolism

## References
Josch C et al. Identification of cytosolic leucyl aminopeptidase (EC 3.4.11.1) as the major cysteinylglycine-hydrolysing activity in rat liver. Biol Chem 384:213-8 (2003) doi:10.1515/BC.2003.023
Chu L et al. A 52-kDa leucyl aminopeptidase from treponema denticola is a cysteinylglycinase that mediates the second step of glutathione metabolism. J Biol Chem 283:19351-8 (2008) doi:10.1074/jbc.M801034200
Cappiello M et al. New role for leucyl aminopeptidase in glutathione turnover. Biochem J 378:35-44 (2004) doi:10.1042/BJ20031336
Suzuki H et al. Aminopeptidases A, B, and N and dipeptidase D are the four cysteinylglycinases of Escherichia coli K-12. J Bacteriol 183:1489-90 (2001) doi:10.1128/JB.183.4.1489-1490.2001
Oza SL et al. Trypanothione biosynthesis in Leishmania major. Mol Biochem Parasitol 139:107-16 (2005) doi:10.1016/j.molbiopara.2004.10.004
Oza SL et al. Characterization of recombinant glutathionylspermidine synthetase/amidase from Crithidia fasciculata. Biochem J 364:679-86 (2002) doi:10.1042/BJ20011370
Tetaud E et al. Cloning and characterization of the two enzymes responsible for trypanothione biosynthesis in Crithidia fasciculata. J Biol Chem 273:19383-90 (1998) PMID:9677355
Ariyanayagam MR et al. Bis(glutathionyl)spermine and other novel trypanothione analogues in Trypanosoma cruzi. J Biol Chem 278:27612-9 (2003) doi:10.1074/jbc.M302750200
Oza SL et al. Properties of trypanothione synthetase from Trypanosoma brucei. Mol Biochem Parasitol 131:25-33 (2003) doi:10.1016/S0166-6851(03)00176-2
Oza SL et al. A single enzyme catalyses formation of Trypanothione from glutathione and spermidine in Trypanosoma cruzi. J Biol Chem 277:35853-61 (2002) doi:10.1074/jbc.M204403200
Comini M et al. Trypanothione synthesis in crithidia revisited. J Biol Chem 280:6850-60 (2005) doi:10.1074/jbc.M404486200
Hunter KJ et al. Identification and biosynthesis of N1,N9-bis(glutathionyl)aminopropylcadaverine (homotrypanothione) in Trypanosoma cruzi. Eur J Biochem 226:1019-27 (1994) PMID:7813456
Krauth-Siegel RL et al. The parasite-specific trypanothione metabolism of trypanosoma and leishmania. Biol Chem 384:539-49 (2003) doi:10.1515/BC.2003.062
Krauth-Siegel RL and Comini MA. Redox control in trypanosomatids, parasitic protozoa with trypanothione-based thiol metabolism. Biochim Biophys Acta 1780:1236-48 (2008) doi:10.1016/j.bbagen.2008.03.006
Krauth-Siegel RL and Ludemann H. Reduction of dehydroascorbate by trypanothione. Mol Biochem Parasitol 80:203-8 (1996) PMID:8892297
Dormeyer M et al. Trypanothione-dependent synthesis of deoxyribonucleotides by Trypanosoma brucei ribonucleotide reductase. J Biol Chem 276:10602-6 (2001) doi:10.1074/jbc.M010352200
Schmidt H and Krauth-Siegel RL. Functional and physicochemical characterization of the thioredoxin system in Trypanosoma brucei. J Biol Chem 278:46329-36 (2003) doi:10.1074/jbc.M305338200
Tetaud E and Fairlamb AH. Cloning, expression and reconstitution of the trypanothione-dependent peroxidase system of Crithidia fasciculata. Mol Biochem Parasitol 96:111-23 (1998) PMID:9851611
Castro H et al. Complementary antioxidant defense by cytoplasmic and mitochondrial peroxiredoxins in Leishmania infantum. Free Radic Biol Med 33:1552-62 (2002) doi:10.1016/S0891-5849(02)01089-4
Wilkinson SR et al. Distinct mitochondrial and cytosolic enzymes mediate trypanothione-dependent peroxide metabolism in Trypanosoma cruzi. J Biol Chem 275:8220-5 (2000) doi:10.1074/jbc.275.11.8220
Konig J and Fairlamb AH. A comparative study of type I and type II tryparedoxin peroxidases in Leishmania major. FEBS J 274:5643-58 (2007) doi:10.1111/j.1742-4658.2007.06087.x
Hillebrand H et al. A second class of peroxidases linked to the trypanothione metabolism. J Biol Chem 278:6809-15 (2003) doi:10.1074/jbc.M210392200
Soksawatmaekhin W et al. Excretion and uptake of cadaverine by CadB and its physiological functions in Escherichia coli. Mol Microbiol 51:1401-12 (2004) doi:10.1046/j.1365-2958.2003.03913.x
Pegg AE et al. Specificity of mammalian spermidine synthase and spermine synthase. Biochem J 197:315-20 (1981) PMID:6798961
